A KEGG organism pathway
Organism: Martes martes (European pine marten)
Genes are placed on KEGG's reference pathway by orthology. The organism may not use every step.
Only part of this genome's gene assignments is listed here.

Reactions:
  UDP-alpha-D-galactose + Procollagen 5-hydroxy-L-lysine <=> UDP + 5-(D-Galactosyloxy)-L-lysine-procollagen (R03380, EC 2.4.1.50). Catalysed by collagen beta-1,O-galactosyltransferase: COLGALT1 (308344066), COLGALT2 (308356153); lysyl hydroxylase/galactosyltransferase/glucosyltransferase: PLOD3 (308359470).
  UDP-glucose + 5-(D-Galactosyloxy)-L-lysine-procollagen <=> UDP + 1,2-D-Glucosyl-5-D-(galactosyloxy)-L-lysine-procollagen (R04491, EC 2.4.1.66). Catalysed by lysyl hydroxylase/galactosyltransferase/glucosyltransferase: PLOD3.
  UDP-N-acetyl-D-galactosamine + [Protein]-L-serine <=> UDP + Tn antigen (R05907, EC 2.4.1.41). Catalysed by polypeptide N-acetylgalactosaminyltransferase: GALNT7 (308338877).
  UDP-D-galactose + Tn antigen <=> UDP + Thomsen-Friedenreich antigen (R05908, EC 2.4.1.122). Catalysed by glycoprotein-N-acetylgalactosamine 3-beta-galactosyltransferase: C1GALT1 (308352617).
  GDP-L-fucose + [Protein]-L-serine <=> GDP + G13052 (R09295, EC 2.4.1.221). Catalysed by peptide-O-fucosyltransferase: POFUT1 (308349552), POFUT2 (308355958).
  UDP-N-acetyl-D-glucosamine + G13052 <=> UDP + G13053 (R09296, EC 2.4.1.222). Catalysed by fringe: MFNG (308347982), RFNG (308356496), LFNG (308359609).
  CMP-N-acetylneuraminate + G13054 <=> CMP + G05914 (R09297, EC 2.4.3.6). Catalysed by N-acetyllactosaminide alpha-2,3-sialyltransferase (sialyltransferase 6): ST3GAL3 (308341354).
  CMP-N-acetylneuraminate + G13054 <=> CMP + G10982 (R09298, EC 2.4.3.1). Catalysed by beta-galactoside alpha-2,6-sialyltransferase (sialyltransferase 2): ST6GAL2 (308349631).
  UDP-D-galactose + G13053 <=> UDP + G13054 (R09299, EC 2.4.1.-). Catalysed by beta-1,4-galactosyltransferase 1: B4GALT1 (308353505); beta-1,4-galactosyltransferase 2: B4GALT2 (308342432); beta-1,4-galactosyltransferase 3: B4GALT3 (308355607).

The pathway described above: Other types of O-glycan biosynthesis - Martes martes (European pine marten)
KEGG pathway mmaq00514
Class: Metabolism > Glycan biosynthesis and metabolism

O-linked glycosylation is the attachment of monosaccharides to the hydroxyl groups of amino acids, mostly serine and threonine, and is found in eukaryotes, archaea and bacteria. O-glycans exhibit diverse types of modifications where the innermost monosaccharide is N-acetylgalactosamine (map00512), mannose in mammals (map00515), and others (this map) including N-acetylglucosamine, fucose, glucose, galactose, mannose in yeast and arabinose in plants.
